Cell wall organisation > pectin > homogalacturonan > biosynthesis > GAUT1:GAUT7 galacturonosyltransferase heterodimer > component GAUT1
Ceratophyllum demersum, MapMan bin assignment (PLAZA 5.0)

Identifier: 21.3.1.1.1.1
Parent bin: Cell wall organisation > pectin > homogalacturonan > biosynthesis > GAUT1:GAUT7 galacturonosyltransferase heterodimer

Genes assigned to this bin (2):
- CDE04G1219
- CDE07G1278
